Polycyclic aromatic hydrocarbon degradation - Bradyrhizobium huanghuaihaiense CB3035
KEGG pathway bhua00624
Organism: Bradyrhizobium huanghuaihaiense CB3035
Projected from a reference pathway through KEGG orthologs, so not all of it need apply to this organism.
Only part of this genome's gene assignments is listed here.
Class: Metabolism > Xenobiotics biodegradation and metabolism

Reactions
  3,4-Dihydroxybenzoate => 3-Carboxy-cis,cis-muconate. 3,4-Dihydroxybenzoate + Oxygen <=> 3-Carboxy-cis,cis-muconate (R01631, EC 1.13.11.3). Catalysed by protocatechuate 3,4-dioxygenase, beta subunit: pcaH (N2603_34905), pcaH (N2603_44300).
